FMN biosynthesis in Muntiacus muntjak

Class: Cofactor biosynthesis. Proteins placed by automatic annotation (unreviewed entries).

Sub-pathway: FMN from riboflavin (ATP route)
Step 1 of 1: riboflavin kinase (EC 2.7.1.26). Genes: FD754_010976 (A0A5N3WY95)
  riboflavin + ATP = FMN + ADP + H(+) [RHEA:14357]
